Transport, Outer Membrane in Zunongwangia atlantica 22II14 10F7
Subsystem of EMBL GEMs Zunongwangia atlantica 22II14 10F7, a genome-scale metabolic model of Zunongwangia atlantica 22II14 10F7. It holds 22 reactions and 7 genes.
The model file names no subsystems; reactions are grouped by the subsystem or pathway that their identifiers have in BiGG, VMH, KEGG or MetaCyc, so a group may be only a fragment of its pathway.

1. 3-methylbutanoic acid transport via diffusion (extracellular to periplasm)
   3-Methylbutanoic acid [extracellular space] <-> 3-Methylbutanoic acid [periplasm]
   Genes: WP_084841151.1 or WP_084842228.1

2. 3OXOADPt LPAREN ex RPAREN
   3-Oxoadipate [extracellular space] <-> 3-Oxoadipate [periplasm]

3. Arsenate transporter (extracellular to periplasm)
   Arsenate [extracellular space] <-> Arsenate [periplasm]
   Genes: WP_084841151.1 or WP_084842228.1

4. CHOLS LPAREN ex RPAREN
   Choline sulfate [extracellular space] <-> Choline sulfate [periplasm]
   Genes: WP_084841656.1

5. Coprogen transport via ton system (extracellular)
   Coprogen [extracellular space] + H+ [periplasm] -> H+ [cytosol] + Coprogen [periplasm]

6. Fatty acid (dodecanoate) transport via facilitated irreversible diffusion (extracellular to periplasm)
   Dodecanoate (n-C12:0) [extracellular space] -> Dodecanoate (n-C12:0) [periplasm]
   Genes: WP_084842532.1

7. Fe-enterobactin transport via ton system (extracellular)
   Fe-enterobactin [extracellular space] + H+ [periplasm] -> H+ [cytosol] + Fe-enterobactin [periplasm]

8. Guanine transport via diffusion (extracellular to periplasm)
   Guanine [extracellular space] <-> Guanine [periplasm]
   Genes: WP_084841151.1 or WP_084842228.1

9. Hexadecanoate transport via facilitated irreversible diffusion (extracellular to periplasm)
   Hexadecanoate (n-C16:0) [extracellular space] -> Hexadecanoate (n-C16:0) [periplasm]
   Genes: WP_084842532.1

10. Hexadecenoate transport via facilitated irreversible diffusion (extracellular to periplasm)
   Hexadecenoate (n-C16:1) [extracellular space] -> Hexadecenoate (n-C16:1) [periplasm]
   Genes: WP_084842532.1

11. Isobutyrate transport via diffusion (extracellular to periplasm)
   Isobutyrate [extracellular space] <-> Isobutyrate [periplasm]
   Genes: WP_084841151.1 or WP_084842228.1

12. KDO(2)-lipid IV A transport via vector (periplasm to extracellular)
   KDO(2)-lipid IV(A) [periplasm] -> KDO(2)-lipid IV(A) [extracellular space]

13. Octadecanoate transport via facilitated irreversible diffusion (extracellular to periplasm)
   Octadecanoate (n-C18:0) [extracellular space] -> Octadecanoate (n-C18:0) [periplasm]
   Genes: WP_084842532.1

14. Octadecenoate (n-C18:1) transport via facilitated irreversible diffusion (extracellular to periplasm)
   Octadecenoate (n-C18:1) [extracellular space] -> Octadecenoate (n-C18:1) [periplasm]
   Genes: WP_084842532.1

15. Oxalate:Formate antiporter (extracellular to periplasm)
   Oxalate [extracellular space] <-> Oxalate [periplasm]
   Genes: WP_084841151.1 or WP_084842228.1

16. Toluene  outer membrane porin transport
   Toluene [extracellular space] <-> Toluene [periplasm]
   Genes: WP_084841151.1 or WP_084842228.1

17. Tetradecanoate transport via facilitated irreversible diffusion (extracellular to periplasm)
   Tetradecanoate (n-C14:0) [extracellular space] -> Tetradecanoate (n-C14:0) [periplasm]
   Genes: WP_084842532.1

18. Tetradecenoate transport via facilitated irreversible diffusion (extracellular to periplasm)
   Tetradecenoate (n-C14:1) [extracellular space] -> Tetradecenoate (n-C14:1) [periplasm]
   Genes: WP_084842532.1

19. Novobiocin transport via diffusion (extracellular to periplasm)
   Novobiocin [extracellular space] <-> Novobiocin [periplasm]
   Genes: none (spontaneous)

20. Novobiocin transport via TolC system
   H+ [periplasm] + Novobiocin [periplasm] -> H+ [cytosol] + Novobiocin [extracellular space]
   Genes: WP_084840530.1 and WP_084842211.1 and WP_084843474.1

21. Rifampin transport via diffusion (extracellular to periplasm)
   Rifampin [extracellular space] <-> Rifampin [periplasm]
   Genes: none (spontaneous)

22. Rifampin transport via TolC system
   H+ [periplasm] + Rifampin [periplasm] -> H+ [cytosol] + Rifampin [extracellular space]
   Genes: WP_084840530.1 and WP_084842211.1 and WP_084843474.1

Genes: WP_084841151.1, WP_084842228.1, WP_084841656.1, WP_084842532.1, WP_084840530.1, WP_084842211.1, WP_084843474.1